L-serine biosynthesis in Aerophototrophica crusticola

Class: Amino-acid biosynthesis. Proteins placed by automatic annotation (unreviewed entries).

Sub-pathway: L-serine from 3-phospho-D-glycerate
Step 1 of 3: phosphoglycerate dehydrogenase (EC 1.1.1.95); 2-oxoglutarate reductase (EC 1.1.1.399). Genes: HHL28_11200 (A0A858R865)
  (2R)-3-phosphoglycerate + NAD(+) = 3-phosphooxypyruvate + NADH + H(+) [RHEA:12641]
  (R)-2-hydroxyglutarate + NAD(+) = 2-oxoglutarate + NADH + H(+) [RHEA:49612]
Step 2 of 3: phosphoserine transaminase (EC 2.6.1.52). Genes: HHL28_11205 (A0A858R857)
  O-phospho-L-serine + 2-oxoglutarate = 3-phosphooxypyruvate + L-glutamate [RHEA:14329]
Step 3 of 3: phosphoserine phosphatase (EC 3.1.3.3). Genes: serB (HHL28_10880, A0A858R805)
  O-phospho-L-serine + H2O = L-serine + phosphate [RHEA:21208]
  O-phospho-D-serine + H2O = D-serine + phosphate [RHEA:24873]
